MapMan bin: Vesicle trafficking > post-Golgi trafficking > vesicle tethering > GARP/EARP complexes > GARP-specific component VPS54
Species: Panicum hallii
Database: MapMan bin assignment (PLAZA 5.0)
Identifier: 22.3.4.8.4
Parent bin: Vesicle trafficking > post-Golgi trafficking > vesicle tethering > GARP/EARP complexes

Genes assigned to this bin (1):
- Pahal.7G066400
